Organism: Amborella trichopoda
Source: MapMan bin assignment (PLAZA 5.0)

Mitochondrial protease complexes (5):
ATR0026G002 ATR0320G021 ATR0686G187 ATR0686G213 ATR1125G056

Plastidial protease complexes (3):
ATR0317G110, ATR0618G289, ATR0661G126

MapMan bin: Protein homeostasis > proteolysis > metallopeptidase activities > FtsH endopeptidase activities
Identifier: 19.4.5.8
Parent bin: Protein homeostasis > proteolysis > metallopeptidase activities
Child terms with annotated genes: Protein homeostasis > proteolysis > metallopeptidase activities > FtsH endopeptidase activities > FtsH mitochondrial protease complexes (5); Protein homeostasis > proteolysis > metallopeptidase activities > FtsH endopeptidase activities > FtsH plastidial protease complexes (3)
